A KEGG organism pathway
Organism: Aequorivita iocasae (Prokaryotes > Bacteria > Bacteroidota > Aequorivita)
Genes are placed on KEGG's reference pathway by orthology. The organism may not use every step.

[Interactions and regulation (reference wiring, genes placed by orthology)]
JK629_00700 [MMAB] activates Cob(II)alamin by binding.
Cobamide coenzyme activates scpA/JK629_14940 [MUT].
Cobamide coenzyme binds meaB.
meaB binds scpA/JK629_14940 [MUT].

[Genes]
JK629_00700: cob(I)yrinic acid a,c-diamide adenosyltransferase [K00798; EC 2.5.1.17]
meaB (JK629_00750): methylmalonyl Co-A mutase-associated GTPase MeaB [K07588; EC 3.6.5.-]
scpA (JK629_14930): methylmalonyl-CoA mutase [K01847; EC 5.4.99.2]
JK629_14940: methylmalonyl-CoA mutase subunit beta [K01847; EC 5.4.99.2]
metH (JK629_08295): methionine synthase [K00548; EC 2.1.1.13]
JK629_08285: homocysteine S-methyltransferase family protein [K00548; EC 2.1.1.13]

Name of this pathway: Cobalamin transport and metabolism - Aequorivita iocasae
KEGG pathway aic04980
Class: Organismal Systems > Digestive system
